EMBL GEMs Marinomonas spartinae CECT 8886: Methionine Metabolism
Organism: Marinomonas spartinae CECT 8886
20 reactions and 19 genes.
The model file names no subsystems; reactions are grouped by the subsystem or pathway that their identifiers have in BiGG, VMH, KEGG or MetaCyc, so a group may be only a fragment of its pathway.

- Acetyl-CoA + L-Homoserine <=> CoA + O Acetyl L homoserine in the cytosol. Homoserine O trans acetylase (EC 2.3.1.31), encoded by WP_067020930.1 or (WP_067011509.1 and WP_067011511.1).
- Hydrogen sulfide + O Acetyl L homoserine => Acetate + H+ + L-Homocysteine in the cytosol. O acetylhomoserine  thiol  lyase (EC 2.5.1.49), encoded by WP_067016784.1 or WP_067020895.1.
- S-Adenosyl-L-methionine + L-Homocysteine => S-Adenosyl-L-homocysteine + H+ + L-Methionine in the cytosol. Homocysteine S-methyltransferase (EC 2.1.1.10), encoded by WP_083201046.1.
- S-Adenosyl-L-homocysteine + H2O => Adenine + S-Ribosyl-L-homocysteine in the cytosol. S-adenosylhomocysteine nucleosidase (EC 3.2.2.9), encoded by WP_067011469.1 or WP_067012304.1.
- S-Ribosyl-L-homocysteine => 4,5-dihydroxy-2,3-pentanedione + L-Homocysteine in the cytosol. S-ribosylhomocysteine cleavage enzyme (EC 4.4.1.21), encoded by WP_067018588.1.
- 4,5-dihydroxy-2,3-pentanedione => (2R,4S)-2-methyl-2,4-dihydroxydihydrofuran-3-one in the cytosol. 4,5-dihydroxy-2,3-pentanedione cyclization (spontaneous), spontaneous (no gene).
- H2O + (2R,4S)-2-methyl-2,4-dihydroxydihydrofuran-3-one => (2R,4S)-2-methyl-2,3,3,4-tetrahydroxytetrahydrofuran in the cytosol. (2R,4S)-2-methyl-2,3,3,4-tetrahydroxytetrahydrofuran synthesis (spontaneous), spontaneous (no gene).
- 5-Methyltetrahydrofolate + L-Homocysteine => H+ + L-Methionine + 5,6,7,8-Tetrahydrofolate in the cytosol. Methionine synthase (EC 2.1.1.13), encoded by WP_067015846.1 or WP_067017982.1 or WP_067018221.1.
- ATP + H2O + L-Methionine => S-Adenosyl-L-methionine + Phosphate + Diphosphate in the cytosol. Methionine adenosyltransferase (EC 2.5.1.6), encoded by WP_067011483.1.
- Hydrogen peroxide + L-Methionine => H2O + L-Methionine Sulfoxide in the cytosol. Methionine oxidation (spontaneous), spontaneous (no gene).
- L-Methionine Sulfoxide + Reduced thioredoxin => H2O + L-Methionine + Oxidized thioredoxin in the cytosol. L-methionine-S-oxide reductase (EC 1.8.4.14), encoded by (WP_067017108.1 and WP_083200916.1) or (WP_067020921.1 and WP_083200916.1).
- Hydrogen peroxide + L-Methionine => H2O + L-methionine-R-sulfoxide in the cytosol. Methionine oxidation 2 (spontaneous), spontaneous (no gene).
- L-methionine-R-sulfoxide + Reduced thioredoxin => H2O + L-Methionine + Oxidized thioredoxin in the cytosol. L-methionine-R-sulfoxide reductase (EC 1.8.4.14), encoded by WP_067017707.1.
- 5-Methyltetrahydrofolate + L-Homocysteine => L-Methionine + 5,6,7,8-Tetrahydrofolate in the cytosol. METS (EC 2.1.1.13), encoded by WP_067017982.1 or WP_067018221.1.
- L-Homoserine + Succinyl-CoA => CoA + O-Succinyl-L-homoserine in the cytosol. Homoserine O-succinyltransferase (EC 2.3.1.46), no gene assigned.
- L-Cysteine + O-Succinyl-L-homoserine => L-Cystathionine + H+ + Succinate in the cytosol. O-succinylhomoserine lyase (L-cysteine) (EC 2.5.1.48), encoded by WP_067015569.1.
- L-Cystathionine + H2O => 2-Oxobutanoate + L-Cysteine + Ammonium in the cytosol. Cystathionine g lyase (EC 4.4.1.1), encoded by WP_067015569.1.
- L-Cystathionine + H2O => L-Homocysteine + Ammonium + Pyruvate in the cytosol. Cystathionine b-lyase (EC 4.4.1.8), encoded by WP_067013546.1.
- Hydrogen sulfide + O-Succinyl-L-homoserine => H+ + L-Homocysteine + Succinate in the cytosol. O-succinylhomoserine lyase (H2S) (EC 2.5.1.48), encoded by WP_067015569.1.
- H2O + O-Succinyl-L-homoserine => 2-Oxobutanoate + H+ + Ammonium + Succinate in the cytosol. O succinylhomoserine lyase  elimination   reversible (EC 4.2.99.9), encoded by WP_067015569.1.

Genes: WP_067011469.1, WP_067012304.1, WP_067016784.1, WP_067020895.1, WP_067015569.1, WP_067013546.1, WP_083201046.1, WP_067020930.1, WP_067011509.1, WP_067011511.1, WP_067011483.1, WP_067015846.1, WP_067017982.1, WP_067018221.1, WP_067017108.1, WP_083200916.1, WP_067020921.1, WP_067017707.1, WP_067018588.1